Oxidoreductases: acting on the CH-OH group of donors (EC 1.1) in the metabolic network rhea_FRATT of Francisella tularensis subsp. tularensis (strain SCHU S4 / Schu 4)

- L-threonine 3-dehydrogenase: (2S)-2-amino-3-oxobutanoate + NADH + H(+) <=> NAD(+) + L-threonine [generic compartment 1]. Genes: FTT_0713c. EC 1.1.1.103
- 1-deoxy-D-xylulose-5-phosphate reductoisomerase: NADP(+) + 2-C-methyl-D-erythritol 4-phosphate <=> NADPH + H(+) + 1-deoxy-D-xylulose 5-phosphate [generic compartment 1]. Genes: FTT_1574c. EC 1.1.1.267
- glycerol-3-phosphate dehydrogenase [NAD(P)(+)]: NADH + H(+) + dihydroxyacetone phosphate <=> NAD(+) + sn-glycerol 3-phosphate [generic compartment 1]. Genes: FTT_0871. EC 1.1.1.94
- glycerol-3-phosphate dehydrogenase [NAD(P)(+)]: NADP(+) + sn-glycerol 3-phosphate <=> NADPH + H(+) + dihydroxyacetone phosphate [generic compartment 1]. Genes: FTT_0871. EC 1.1.1.94
